Organism: Halotia branconii CENA392, genome GCF_029953635.1 (Cyanobacteriota); 40 of 67 orthologous groups of one pathway present.

- DusA, tRNA-dihydrouridine synthase (COG0042; EC 1.3.1.91): QI031_RS23805 (WP_281482074.1, 351 aa)
- MiaA, tRNA A37 N6-isopentenylltransferase MiaA (COG0324; EC 2.5.1.75): QI031_RS06680 (WP_281484411.1, 300 aa)
- MiaB, tRNA A37 methylthiotransferase MiaB (COG0621; EC 2.8.4.3): QI031_RS00620 (WP_281486172.1, 439 aa), QI031_RS23500 (WP_281482020.1, 454 aa)
- MiaE, tRNA isopentenyl-2-thiomethyl-A37 hydroxylase MiaE (COG4445): QI031_RS25085 (WP_281482311.1, 199 aa)
- TsaB, tRNA A37 threonylcarbamoyladenosine modification protein TsaB (COG1214): QI031_RS09190 (WP_281485970.1, 228 aa)
- TsaC, tRNA A37 threonylcarbamoyladenosine synthetase subunit TsaC/SUA5/YrdC (COG0009; EC 2.7.7.87): QI031_RS10165 (WP_281485057.1, 196 aa), QI031_RS17470 (WP_281480927.1, 219 aa)
- TsaD, tRNA A37 threonylcarbamoyltransferase TsaD (COG0533; EC 2.3.1.234): QI031_RS10200 (WP_281485061.1, 348 aa)
- TsaE, tRNA A37 threonylcarbamoyladenosine biosynthesis protein TsaE (COG0802): QI031_RS19000 (WP_281481217.1, 151 aa)
- TrmB, tRNA G46 N7-methylase TrmB (COG0220; EC 2.1.1.33): QI031_RS08280 (WP_281484709.1, 217 aa)
- TrmD, tRNA G37 N-methylase TrmD (COG0336; EC 2.1.1.228): QI031_RS18770 (WP_281481174.1, 250 aa)
- MnmA, tRNA U34 2-thiouridine synthase MnmA/TrmU, contains the PP-loop ATPase domain (COG0482; EC 2.8.1.13): QI031_RS15720 (WP_281480600.1, 349 aa)
- MnmC, tRNA U34 5-methylaminomethyl-2-thiouridine-forming methyltransferase MnmC (COG4121; EC 2.1.1.61): QI031_RS01805 (WP_281483528.1, 299 aa)
- MnmE, tRNA U34 5-carboxymethylaminomethyl modifying GTPase MnmE/TrmE (COG0486): QI031_RS14245 (WP_281485771.1, 463 aa)
- MnmG, tRNA U34 5-carboxymethylaminomethyl modifying enzyme MnmG/GidA (COG0445): QI031_RS09170 (WP_281485969.1, 640 aa)
- PcnB, tRNA nucleotidyltransferase/poly(A) polymerase (COG0617; EC 2.7.7.72): QI031_RS00890 (WP_281483363.1, 902 aa), QI031_RS09175 (WP_281484872.1, 421 aa)
- QueA, S-adenosylmethionine:tRNA-ribosyltransferase-isomerase (queuine synthetase) (COG0809; EC 2.4.99.17): QI031_RS08835 (WP_281484810.1, 393 aa)
- QueC, 7-cyano-7-deazaguanine synthase (queuosine biosynthesis) (COG0603; EC 6.3.4.20): QI031_RS05905 (WP_281484270.1, 230 aa)
- QueD, 6-pyruvoyl-tetrahydropterin synthase (COG0720; EC 4.1.2.50): QI031_RS12895 (WP_281485533.1, 290 aa), QI031_RS23030 (WP_281481936.1, 71 aa)
- QueE, 7-carboxy-7-deazaguanine synthase NrdG/QueE (COG0602; EC:4.3.99.3): QI031_RS11360 (WP_281485264.1, 207 aa), QI031_RS28515 (WP_281482921.1, 265 aa), QI031_RS28540 (WP_281482924.1, 207 aa)
- QueFC, NADPH-dependent 7-cyano-7-deazaguanine reductase QueF, C-terminal domain (COG0780; EC 1.7.1.13): QI031_RS07270 (WP_281484519.1, 138 aa)
- QueG, Epoxyqueuosine reductase QueG (queuosine biosynthesis) (COG1600; EC 1.17.99.6): QI031_RS06770 (WP_281484428.1, 445 aa), QI031_RS08640 (WP_281484777.1, 325 aa)
- SpoU, tRNA G18 (ribose-2'-O)-methylase SpoU (COG0566; EC 2.1.1.34): QI031_RS01000 (WP_281483382.1, 324 aa), QI031_RS29090 (WP_281483017.1, 266 aa)
- TadA, tRNA(Arg) A34 adenosine deaminase TadA (COG0590; EC 3.5.4.33): QI031_RS01625 (WP_281483495.1, 142 aa), QI031_RS05500 (WP_281484199.1, 166 aa), QI031_RS14435 (WP_281485803.1, 143 aa)
- RluF, tRNA(Tyr)-35 pseudouridylate synthase RluF (COG1187): QI031_RS18710 (WP_281481164.1, 271 aa), QI031_RS26085 (WP_281482488.1, 197 aa)
- Tgt, Queuine/archaeosine tRNA-ribosyltransferase (COG0343; EC 2.4.2.29): QI031_RS23025 (WP_281481935.1, 551 aa), QI031_RS23610 (WP_281482038.1, 377 aa)
- TilS, tRNA(Ile)-lysidine synthase TilS/MesJ or tRNA-C32 2-thiocytidine synthase TtcA (COG0037; EC 6.3.4.19;EC 2.8.1.-): QI031_RS05050 (WP_281484114.1, 327 aa)
- Trm4, tRNA-C34 or C48 C5-methylase Trm4/Trm9 (COG0144; EC:2.1.1.229;EC 2.1.1.-): QI031_RS01995 (WP_281483563.1, 321 aa), QI031_RS04775 (WP_281484068.1, 449 aa)
- TrmA, tRNA/tmRNA/rRNA uracil-C5-methylase, TrmA/RlmC/RlmD family (COG2265; EC 2.1.1.35;EC 2.1.1.189;EC 2.1.1.190): QI031_RS15475 (WP_281480559.1, 471 aa)
- TrmFO, Folate-dependent tRNA-U54 methylase TrmFO/GidA (COG1206; EC 2.1.1.74): QI031_RS05720 (WP_281484233.1, 442 aa)
- TrmJ, tRNA-C32,U32 (ribose-2'-O)-methylase TrmJ or a related methyltransferase (COG0565; EC 2.1.1.200): QI031_RS14125 (WP_281485753.1, 246 aa)
- Dcm, tRNA-C38 C5-methylase DNMT2/TRDMT1 (COG0270; EC 2.1.1.204): QI031_RS02170 (WP_281483594.1, 426 aa), QI031_RS22505 (WP_281481843.1, 356 aa), QI031_RS24815 (WP_281482262.1, 381 aa), QI031_RS30415 (WP_281486315.1, 254 aa)
- CmoB, tRNA-U34 carboxymethyltransferase CmoB (COG0500; EC 2.5.1.-): QI031_RS06940 (WP_281484457.1, 215 aa), QI031_RS17260 (WP_281480889.1, 245 aa)
- CmoM, tRNA-U34 5-carboxymethoxyuridine methylase CmoM (COG2227; EC:2.1.1.-): QI031_RS02800 (WP_281483708.1, 228 aa), QI031_RS04260 (WP_281483972.1, 281 aa), QI031_RS09730 (WP_281484976.1, 244 aa), QI031_RS15570 (WP_281480572.1, 254 aa), QI031_RS19790 (WP_281481365.1, 228 aa), QI031_RS19870 (WP_281481378.1, 246 aa), QI031_RS20030 (WP_281481408.1, 268 aa), QI031_RS20230 (WP_281481447.1, 251 aa), QI031_RS21515 (WP_281481669.1, 462 aa), QI031_RS22620 (WP_281481862.1, 392 aa), QI031_RS25265 (WP_281482346.1, 248 aa), QI031_RS31055 (WP_281486202.1, 237 aa), QI031_RS31090 (WP_281486209.1, 221 aa)
- TapT, tRNA-U47 aminocarboxypropyltransferase TapT (COG1187; EC:2.5.1.25): QI031_RS18710 (WP_281481164.1, 271 aa), QI031_RS26085 (WP_281482488.1, 197 aa)
- TrmL, tRNA(Leu) C34 or U34 (ribose-2'-O)-methylase TrmL, contains SPOUT domain (COG0219; EC 2.1.1.207): QI031_RS13460 (WP_281485635.1, 153 aa)
- TrmN6, tRNA1(Val) A37 N6-methylase TrmN6 (COG4123; EC 2.1.1.223): QI031_RS15070 (WP_281480495.1, 812 aa)
- TrmR, tRNA 5-hydroxyU34 O-methylase TrmR/YrrM (COG4122; EC 2.1.1.-): QI031_RS06925 (WP_281484456.1, 225 aa), QI031_RS13835 (WP_281485705.1, 235 aa), QI031_RS21970 (WP_281481749.1, 277 aa)
- TruA, tRNA-U38,U39,U40 pseudouridine synthase TruA (COG0101; EC 5.4.99.12): QI031_RS24690 (WP_281482240.1, 275 aa)
- TruB, tRNA-U55 pseudouridine synthase TruB (COG0130; EC 5.4.99.25): QI031_RS01725 (WP_281483513.1, 292 aa)
- Tyw1, Wyosine [tRNA(Phe)-imidazoG37] synthetase (COG0731; EC 4.1.3.44): QI031_RS28545 (WP_281482925.1, 271 aa)
Not found in this genome: TcdA (COG1179), Bud32 (COG3642), Pcc1 (COG2892), Trm11 (COG1041), CCA1 (COG1746), Cgi121 (COG1617), Gcd14 (COG2519), Pus10 (COG1258), SEN2 (COG1676), SelU (COG2603), Tan1 (COG1818), Thg1 (COG4021), TiaS (COG1571), TmcA (COG1444), TmcAL (COG1323), Trl1 (COG5324), Trm5 (COG2520), Trm7 (COG0293), TrmK (COG2384), TrmO (COG1720), TrmY (COG1901), Trm1 (COG1867), Trm10 (COG2419), Trm14 (COG0116), TruD (COG0585), Tyw3 (COG1590),  (COG2117)

Pathway or system: tRNA modification.
